Glycine and Serine Metabolism in Lacinutrix mariniflava AKS432
Subsystem of EMBL GEMs Lacinutrix mariniflava AKS432, a genome-scale metabolic model of Lacinutrix mariniflava AKS432. It holds 10 reactions and 10 genes.
The model file names no subsystems; reactions are grouped by the subsystem or pathway that their identifiers have in BiGG, VMH, KEGG or MetaCyc, so a group may be only a fragment of its pathway.

1. D-serine dehydrogenase
   NADP+ + D-Serine <-> 2-Aminomalonate semialdehyde + H+ + NADPH  (cytosol)
   Genes: WP_055447137.1

2. L-serine dehydrogenase, EC 1.1.1.276
   NADP+ + L-Serine <-> 2-Aminomalonate semialdehyde + H+ + NADPH  (cytosol)
   Genes: WP_055447137.1

3. Glycerate kinase, EC 2.7.1.31
   ATP + (R)-Glycerate -> D-Glycerate 2-phosphate + ADP + H+  (cytosol)

4. Phosphoglycerate dehydrogenase, EC 1.1.1.95
   3-Phospho-D-glycerate + NAD+ -> 3-Phosphohydroxypyruvate + H+ + NADH  (cytosol)
   Genes: WP_055445851.1 or WP_055447015.1

5. Phosphoserine transaminase, EC 2.6.1.52
   3-Phosphohydroxypyruvate + L-Glutamate -> 2-Oxoglutarate + O-Phospho-L-serine  (cytosol)
   Genes: WP_055437300.1

6. Phosphoserine phosphatase (L-serine), EC 3.1.3.3
   H2O + O-Phospho-L-serine -> Phosphate + L-Serine  (cytosol)
   Genes: WP_055446057.1

7. Glycine hydroxymethyltransferase, reversible, EC 2.1.2.1
   L-Serine + 5,6,7,8-Tetrahydrofolate <-> Glycine + H2O + 5,10-Methylenetetrahydrofolate  (cytosol)
   Genes: WP_055446476.1

8. Glycine C-acetyltransferase, EC 2.3.1.37
   Acetyl-CoA + Glycine <-> L-2-Amino-3-oxobutanoate + CoA  (cytosol)
   Genes: WP_055445830.1 or WP_055447166.1

9. L-serine deaminase, EC 4.3.1.19
   L-Serine -> Ammonium + Pyruvate  (cytosol)
   Genes: WP_055445751.1

10. Sarcosine oxidase, EC 1.5.3.1
   H2O + O2 + Sarcosine -> Formaldehyde + Glycine + Hydrogen peroxide  (cytosol)
   Genes: WP_055448046.1

Genes: WP_055447137.1, WP_055446476.1, WP_055445830.1, WP_055447166.1, WP_055445851.1, WP_055447015.1, WP_055437300.1, WP_055446057.1, WP_055448046.1, WP_055445751.1